Chorismate biosynthesis

Organism: Vigna radiata
Source: Plant Reactome R-VRA-1119430; GO: chorismate biosynthetic process (GO:0009423)

Inferred computationally, by protein orthology, from the curated rice pathway; names of forms and residue numbers follow that pathway's proteins.

Parent pathway: Amino acid biosynthesis

Steps in order:

Step 1: 2-dehydro-3-deoxyphosphoheptonate aldolase
Inputs: D-erythrose-4-phosphate + H2O + PEP
Outputs: 3-deoxy-D-arabino-heptulosonate-7-phosphate + Pi
Takes place in: plastid stroma
Catalysed by: 3-deoxy-7-phosphoheptulonate synthase, 3-deoxy-7-phosphoheptulonate synthase activity (EC 2.5.1.54)
Where:
  PEP = phosphonatoenolpyruvate
  3-deoxy-D-arabino-heptulosonate-7-phosphate = 7-phospho-2-dehydro-3-deoxy-D-arabino-heptonic acid
  3-deoxy-7-phosphoheptulonate synthase = any of Homologues of phospho-2-dehydro-3-deoxyheptonate aldolase (LOC_OS03G27230.1), Homologues of phospho-2-dehydro-3-deoxyheptonate aldolase (LOC_OS08G37790.1)
  Homologues of phospho-2-dehydro-3-deoxyheptonate aldolase (LOC_OS03G27230.1) = any of LOC106778812, LOC106760869
  Homologues of phospho-2-dehydro-3-deoxyheptonate aldolase (LOC_OS08G37790.1) = any of LOC106775765, LOC106776084
Followed by: step 2

Step 2: 3-dehydroquinate synthase
Inputs: 3-deoxy-D-arabino-heptulosonate-7-phosphate
Outputs: 3DHQ + Pi
Takes place in: plastid stroma
Catalysed by: LOC106777516, 3-dehydroquinate synthase activity (EC 4.2.3.4)
Where:
  3DHQ = 3-dehydroquinate
Followed by: step 3

Step 3: 3-dehydroquinate dehydratase
Inputs: 3DHQ
Outputs: 3-dehydro-shikimate + H2O
Takes place in: plastid stroma
Catalysed by: Homologues of bifunctional 3-dehydroquinate dehydratase/shikimate dehydrogenase,chloroplast precursor (LOC_OS01G27750.1), 3-dehydroquinate dehydratase activity (EC 4.2.1.10)
Where:
  3-dehydro-shikimate = 3-dehydroshikimic acid
  Homologues of bifunctional 3-dehydroquinate dehydratase/shikimate dehydrogenase,chloroplast precursor (LOC_OS01G27750.1) = any of LOC106771609, LOC106765864, LOC106777815
Followed by: step 4

Step 4: Shikimate 5-dehydrogenase
Inputs: 3-dehydro-shikimate + NADPH
Outputs: SKM + NADP+
Takes place in: plastid stroma
Catalysed by: Homologues of bifunctional 3-dehydroquinate dehydratase/shikimate dehydrogenase,chloroplast precursor (LOC_OS01G27750.1), shikimate 3-dehydrogenase (NADP+) activity (EC 1.1.1.25)
Where:
  SKM = shikimic acid
Followed by: step 5

Step 5: shikimate-kinase
Inputs: SKM + ATP
Outputs: SKMP + ADP
Takes place in: plastid stroma
Catalysed by: Shikimate kinase, shikimate kinase activity (EC 2.7.1.71)
Where:
  SKMP = 3-phosphoshikimic acid
  Shikimate kinase = any of Homologues of shikimate kinase (LOC_OS04G54800.1), Homologues of expressed protein//shikimate kinase (LOC_OS02G46220.1), LOC106764630, LOC106776407
  Homologues of shikimate kinase (LOC_OS04G54800.1) = any of LOC106752735, LOC106759786
  Homologues of expressed protein//shikimate kinase (LOC_OS02G46220.1) = any of LOC106765770, LOC106777296
Followed by: step 6

Step 6: 3-phosphoshikimate 1-carboxyvinyltransferase
Inputs: SKMP + PEP
Outputs: 5-enolpyruvyl-shikimate-3-phosphate + Pi
Takes place in: plastid stroma
Catalysed by: LOC106772109, 3-phosphoshikimate 1-carboxyvinyltransferase activity (EC 2.5.1.19)
Where:
  5-enolpyruvyl-shikimate-3-phosphate = 5-O-(1-carboxyvinyl)-3-phosphoshikimic acid
Followed by: step 7

Step 7: Chorismate synthase
Inputs: 5-enolpyruvyl-shikimate-3-phosphate + Pi
Outputs: CRSM
Takes place in: plastid stroma
Catalysed by: LOC106772339, chorismate synthase activity (EC 4.2.3.5)
Where:
  CRSM = chorismic acid

Members (16): LOC106752735, LOC106759786, LOC106760869, LOC106764630, LOC106765770, LOC106765864, LOC106771609, LOC106772109, LOC106772339, LOC106775765, LOC106776084, LOC106776407, LOC106777296, LOC106777516, LOC106777815, LOC106778812